Exopolysaccharide biosynthesis - Parasedimentitalea psychrophila
KEGG pathway ppso00543
Organism: Parasedimentitalea psychrophila (Prokaryotes > Bacteria > Alphaproteobacteria > Parasedimentitalea)
The steps and any description are KEGG's general ones. This genome's genes are matched to them by orthology.
Class: Metabolism > Glycan biosynthesis and metabolism

Extracellular polysaccharides or exopolysaccharides (EPS) are diverse macromolecules synthesized by microorganisms and secreted into the surrounding environment. Major parts of biofilms for bacterial communities are formed by exopolysaccharides, such as colonic acid, alginate, Psl polysaccharide, poly-N-acetyl-glucosamine and vibrio polysaccharide. Other examples of EPSs include amylovoran and stewartan in plant-pathogenic bacteria, as well as industrially used xanthan.

Genes
* QPJ95_22095: serine O-acetyltransferase [K00640; EC 2.3.1.30]
* cysE (QPJ95_16745): serine O-acetyltransferase [K00640; EC 2.3.1.30]
